MapMan bin: Carbohydrate metabolism > nucleotide sugar biosynthesis > UDP-D-glucuronic acid biosynthesis > myo-inositol oxidation pathway (MIOP) > myo-inositol oxygenase
Species: Selaginella moellendorffii
Database: MapMan bin assignment (PLAZA 5.0)
Identifier: 3.13.3.2.1
Parent bin: Carbohydrate metabolism > nucleotide sugar biosynthesis > UDP-D-glucuronic acid biosynthesis > myo-inositol oxidation pathway (MIOP)

Genes assigned to this bin (1):
- SMO347G0258
